Proline degradation in Niastella koreensis GR20-10

Genome GCF_000246855.1 (Bacteroidota); 2 of 2 orthologous groups present.

- AdhE, Succinate-semialdehyde dehydrogenase (COG1012; EC 1.2.1.16): NIAKO_RS02235 (WP_014216767.1, 485 aa), NIAKO_RS05735 (WP_041348051.1, 543 aa), NIAKO_RS07450 (WP_041348176.1, 507 aa), NIAKO_RS08440 (WP_041346518.1, 77 aa), NIAKO_RS12695 (WP_014218830.1, 493 aa), NIAKO_RS14275 (WP_014219156.1, 544 aa), NIAKO_RS29920 (WP_014222212.1, 681 aa), NIAKO_RS32530 (WP_014222746.1, 460 aa)
- PutA, Proline dehydrogenase (COG0506; EC 1.5.5.2): NIAKO_RS22850 (WP_014220821.1, 406 aa)
